A KEGG organism pathway
Organism: Pollicipes pollicipes (gooseneck barnacle) (Eukaryotes > Animals > other Arthropods > Crustaceans)
Projected from a reference pathway through KEGG orthologs, so not all of it need apply to this organism.

## Reaction sequence 1 (genes listed for only part of it)
Step 1: trans,trans-Farnesyl diphosphate => (2E,6E)-Farnesol. Reaction R08144. No gene is listed for this step.
Step 2: (2E,6E)-Farnesol => 2-trans,6-trans-Farnesal. Reaction R03264. No gene is listed for this step.
Step 3: 2-trans,6-trans-Farnesal => Farnesoic acid. 2-trans,6-trans-Farnesal + NAD+ + H2O <=> Farnesoic acid + NADH + H+ (R08146, EC 1.2.1.3). Catalysed by aldehyde dehydrogenase (NAD+): 119091713, 119113687, 119113735.
Step 4: Farnesoic acid => Methyl farnesoate. Farnesoic acid + S-Adenosyl-L-methionine <=> Methyl farnesoate + S-Adenosyl-L-homocysteine (R08147, EC 2.1.1.325). Catalysed by juvenile hormone-III synthase: jhamt (119093466).
Step 5: Methyl farnesoate => Juvenile hormone III. Methyl farnesoate + [Reduced NADPH---hemoprotein reductase] + Oxygen <=> Juvenile hormone III + [Oxidized NADPH---hemoprotein reductase] + H2O (R08148, EC 1.14.14.127). Catalysed by methyl farnesoate epoxidase / farnesoate epoxidase: 119089751, 119091396, 119101642, 119102852, 119104409, 119104475, 119104495, 119104602, 119104834, 119104835, 119104836, 119104837, 119104838, 119104840, 119107626, 119108650, 119109044, 119109052, 119110551, 119110590.
Step 6: From the product of step 3: Farnesoic acid => Juvenile hormone III acid. Farnesoic acid + [Reduced NADPH---hemoprotein reductase] + Oxygen <=> Juvenile hormone III acid + [Oxidized NADPH---hemoprotein reductase] + H2O (R10925, EC 1.14.14.128). Catalysed by methyl farnesoate epoxidase / farnesoate epoxidase: 119089751, 119091396, 119101642, 119102852, 119104409, 119104475, 119104495, 119104602, 119104834, 119104835, 119104836, 119104837, 119104838, 119104840, 119107626, 119108650, 119109044, 119109052, 119110551, 119110590.
Step 7: Juvenile hormone III acid => Juvenile hormone III. Juvenile hormone III acid + S-Adenosyl-L-methionine <=> Juvenile hormone III + S-Adenosyl-L-homocysteine (R08151, EC 2.1.1.325). Catalysed by juvenile hormone-III synthase: jhamt.

## Further reactions
- 2-Deoxyecdysone <=> Ecdysone (R08135, EC 1.14.-.-). Catalysed by ecdysteroid 2-hydroxylase: 119111689.
- Juvenile hormone III => Juvenile hormone III acid. Juvenile hormone III + H2O <=> Juvenile hormone III acid + Methanol (R08149, EC 3.1.1.59). Catalysed by juvenile-hormone esterase: 119100043, 119100047, 119100050, 119100051, 119101794, 119101795.
- (10S)-Juvenile hormone III diol => (10S)-Juvenile hormone III acid diol. (10S)-Juvenile hormone III diol + H2O <=> (10S)-Juvenile hormone III acid diol + Methanol (R08150, EC 3.1.1.59). Catalysed by juvenile-hormone esterase: 119100043, 119100047, 119100050, 119100051, 119101794, 119101795.
- Cholesterol => 7-Dehydrocholesterol. Cholesterol + Oxygen + NADH + H+ <=> 7-Dehydrocholesterol + NAD+ + 2 H2O (R11007, EC 1.14.19.21). Catalysed by cholesterol 7-desaturase: nvd (119111722).
- 7-Dehydrocholesterol <=> 14alpha-Hydroxy-5beta-cholest-7-ene-3,6-dione (R08132). Catalysed by cytochrome P450 family 307 subfamily A: 119099367.
- 3-Dehydro-2-deoxyecdysone <=> 3-Dehydroecdysone (R08139, EC 1.14.-.-). Catalysed by ecdysteroid 2-hydroxylase: 119111689.
- Cholesterol => 7-Dehydrocholesterol. Cholesterol + Oxygen + NADPH + H+ <=> 7-Dehydrocholesterol + NADP+ + 2 H2O (R11008, EC 1.14.19.21). Catalysed by cholesterol 7-desaturase: nvd.

The pathway described above: Insect hormone biosynthesis - Pollicipes pollicipes (gooseneck barnacle)
KEGG pathway ppoi00981
Class: Metabolism > Metabolism of terpenoids and polyketides
